# Lipid metabolism > sphingolipid biosynthesis > sphingobase hydroxylase (SBH)

Organism: Durio zibethinus
Source: MapMan bin assignment (PLAZA 5.0)

Genes assigned to this bin (13):
Duzib251G0382, Duzib251G0130, Duzib251G0527, Duzib268G0629, Duzib251G0296, Duzib251G0933, Duzib251G0739, Duzib251G0723, Duzib248G1116, Duzib251G0098, Duzib093G0995, Duzib251G0019, Duzib251G0797

Identifier: 5.4.4
Parent bin: Lipid metabolism > sphingolipid biosynthesis
